FMN biosynthesis in Colletotrichum shisoi

Class: Cofactor biosynthesis. Proteins placed by automatic annotation (unreviewed entries).

Sub-pathway: FMN from riboflavin (ATP route)
Step 1 of 1: riboflavin kinase (EC 2.7.1.26). Genes: FMN1 (CSHISOI_07027, A0A5Q4BP87), Fmn1 (CSHISOI_02990, A0A5Q4C0C7)
  riboflavin + ATP = FMN + ADP + H(+) [RHEA:14357]
